Organism: Streptosporangium saharense. Proteins placed by automatic annotation (unreviewed entries).

Other members. Genes: FHS44_002317 (A0A7W7QKG0)

Pathway: phytoene biosynthesis (carotenoid biosynthesis) in Streptosporangium saharense.
